Aminobenzoate degradation - Dickeya dianthicola
KEGG pathway ddq00627
Organism: Dickeya dianthicola (Prokaryotes > Bacteria > Enterobacteria > Dickeya)
Derived from the reference map by orthology, which does not show that the pathway is active here.
Class: Metabolism > Xenobiotics biodegradation and metabolism

## Reactions
- Benzoyl phosphate => Benzoate. Benzoyl phosphate + H2O <=> Benzoate + Orthophosphate (R01421, EC 3.6.1.7). Catalysed by acylphosphatase: DDI_2894.
- Phenol => 4-Hydroxybenzoate. 4-Hydroxybenzoate <=> Phenol + CO2 (R01238, EC 4.1.1.61). Catalysed by flavin prenyltransferase: DDI_2733.
- Benzonitrile => Benzoate. Benzonitrile + 2 H2O <=> Benzoate + Ammonia (R05591, EC 3.5.5.1). Catalysed by nitrilase: DDI_1775.
